Organism: Zea mays Il14H
Source: MaizeGDB_E2P2_Il14H E2P2 pathway table (computationally predicted pathway/genome database)

Reaction steps:
1. uracil + NADPH + H+ => 5,6-dihydrouracil + NADP+ (EC 1.3.1.2)
   no enzyme is linked to this step in the database
2. H2O + 5,6-dihydrouracil => H+ + 3-ureidopropanoate (EC 3.5.2.2)
   enzyme: dihydropyrimidinase, encoded by Zm00028ab153660, Zm00028ab261310
3. 3-ureidopropanoate + H2O + 2 H+ => β-alanine + ammonium + CO2 (EC 3.5.1.6)
   enzyme: beta-ureidopropionase, encoded by Zm00028ab330060

Genes (3): Zm00028ab153660, Zm00028ab261310, Zm00028ab330060

Pathway name: uracil degradation I (reductive)

Identifier: PWY-3982
Synonyms: β-alanine biosynthesis
Pathway class: β Alanine Biosynthesis; Uracil Degradation
Linked pathways: uracil -> pyrimidine deoxyribonucleosides degradation
Evidence in the reference record: computational

Summary (from the reference record of this pathway):
General Information: Pyrimidines can be catabolized through three different pathways. The best characterized is the reductive pathway (this pathway and thymine degradation(reductive)) in which pyrimidines are reduced toβ-amino acids, CO2 and ammonia. The pathway is found in mammals, microorganisms and plants [PMID 13428755, 13416173, 8650301]. The oxidative pathway is only found in a few bacterial species and has not been characterized nearly as well. In it uracil is converted to urea and malonate via barbiturate [PMID 12981104, 14955523]. A third pathway has recently been discovered in E. coli and other bacteria, but has not been characterized yet [PMID 16540542]. β-alanine is a central component of (R)-pantothenate and γ-butyrobetaine biosynthesis. In bacteria the synthesis of β-alanine occurs through the decarboxylation of L-aspartate. This route of biosynthesis however appears to be unique to prokaryotes and absent in eukaryotes. In several plants species as well as mammals β-alanine was shown to be derived from the degradation of uracil [PMID 8650301]. Radiotracer experiments in germinating grains of Triticum sativum and whole plants of Limonium latifolium showed that uracil can be efficiently converted to the β-alanine. Experiments in Arabidopsis plants indicate that pyrimidine degradation may play an important role in re-allocating nitrogen stored in pyrimidines to general nitrogen metabolism pathways under conditions of low nitrogen [PMID 19413687]. In Arabidopsis thaliana: In Arabidopsis thaliana, at least three different enzymes have been linked to this pathway based on mutant phenotypes. Mutant plants (pyd1, pyd2, and pyd3) have increased levels of uracil and decreased release of labeled CO2 from C14-labeled uracil [PMID 19413687]. Furthermore, pyd2 and pyd3 mutants cannot survive on uracil as their sole nitrogen source indicating that these two enzymes are required for uracil catabolism. pyd1 mutants can survive on uracil and have a higher fraction of labeled uracil metabolized than the other two mutants suggesting that another may catalyze the first reaction in the pathway or that an alternative route of uracil degradation that still includes the second and and third reactions shown in this pathway [PMID 19413687]. Transcripts of all three Arabidopsis genes associated with this pathway (PYD1, 2, and 3), are up-regulated by growth under low nitrogen conditions or in the presence of high levels of uracil [PMID 19413687]. Currently, very little is known about the sub-cellular compartmentation of this pathway. But, the finding that PYD1 localizes to the plastid, PYD2 to the secretory system, and PYD3 to the cytosol indicates that this degradation pathway may be associated with more than one organelle [PMID 19413687] and that various intermediates may need to be transported during the catabolic process.
